Organism: Durio zibethinus. Proteins placed by automatic annotation (unreviewed entries).

Sub-pathway: chorismate from D-erythrose 4-phosphate and phosphoenolpyruvate
Step 1 of 7: 3-deoxy-7-phosphoheptulonate synthase (EC 2.5.1.54). Genes: LOC111283579 (A0A6P5XHY5), LOC111290685 (A0A6P5YBN5), LOC111305090 (A0A6P6A001), LOC111312407 (A0A6P6AU60), LOC111314940 (A0A6P6B5I5)
  D-erythrose 4-phosphate + phosphoenolpyruvate + H2O = 7-phospho-2-dehydro-3-deoxy-D-arabino-heptonate + phosphate [RHEA:14717]
Step 5 of 7: shikimate kinase (EC 2.7.1.71). Genes: LOC111293095 (A0A6P5YMJ9), LOC111316922 (A0A6P6BCR7)
  shikimate + ATP = 3-phosphoshikimate + ADP + H(+) [RHEA:13121]
Step 6 of 7: 3-phosphoshikimate 1-carboxyvinyltransferase (EC 2.5.1.19). Genes: LOC111304608 (A0A6P5ZW89), LOC111304609 (A0A6P5ZWD4), LOC111313782 (A0A6P6AZB2)
  3-phosphoshikimate + phosphoenolpyruvate = 5-O-(1-carboxyvinyl)-3-phosphoshikimate + phosphate [RHEA:21256]
Step 7 of 7: chorismate synthase (EC 4.2.3.5). Genes: LOC111297021 (A0A6P5Z4M2), LOC111310304 (A0A6P6AKF7)
  5-O-(1-carboxyvinyl)-3-phosphoshikimate = chorismate + phosphate [RHEA:21020]

Not placed at a step:
Other members. Genes: LOC111280103 (A0A6P5X477), LOC111295533 (A0A6P5YXB5), LOC111305144 (A0A6P5ZZF8), LOC111307162 (A0A6P6A7V3)

Pathway: chorismate biosynthesis (metabolic intermediate biosynthesis) in Durio zibethinus.
